A KEGG organism pathway
Organism: Companilactobacillus zhachilii (Prokaryotes > Bacteria > Bacilli > Companilactobacillus)
The steps and any description are KEGG's general ones. This genome's genes are matched to them by orthology.

## Reaction sequence 1
Step 1: Acetyl-CoA <=> Acetyl phosphate. Acetyl-CoA + Orthophosphate <=> CoA + Acetyl phosphate (R00230, EC 2.3.1.8). Catalysed by phosphate acetyltransferase: pta (D1B17_03550).
Step 2: Acetyl phosphate <=> Acetate. ATP + Acetate <=> ADP + Acetyl phosphate (R00315, EC 2.7.2.1). Catalysed by acetate kinase: D1B17_00140, D1B17_00220.

This pathway is Taurine and hypotaurine metabolism - Companilactobacillus zhachilii.
KEGG pathway lzh00430
Class: Metabolism > Metabolism of other amino acids

## Modules complete in this genome
Phosphate acetyltransferase-acetate kinase pathway, acetyl-CoA => acetate (M00579)
